Tricarboxylic acid cycle in Kingella negevensis

Class: Carbohydrate metabolism. Proteins placed by automatic annotation (unreviewed entries).

Sub-pathway: oxaloacetate from (S)-malate (quinone route)
Step 1 of 1: malate dehydrogenase (quinone) (EC 1.1.5.4). Genes: mqo1 (KEBURONENSIS_00214, A0A238TAZ4)
  (S)-malate + a quinone = a quinol + oxaloacetate [RHEA:46012]
